Adenosylcobalamin biosynthesis in Desulfobulbus oralis

Class: Cofactor biosynthesis. Proteins placed by automatic annotation (unreviewed entries).

Sub-pathway: cob(II)yrinate a,c-diamide from sirohydrochlorin (anaerobic route)
Step 6 of 10: cobalt-precorrin-5B (C(1))-methyltransferase (EC 2.1.1.195). Genes: cbiD (CAY53_05220, A0A2L1GRC2)
  Co-precorrin-5B + S-adenosyl-L-methionine = Co-precorrin-6A + S-adenosyl-L-homocysteine [RHEA:26285]
Step 10 of 10: cobyrinate a,c-diamide synthase (glutamine-hydrolyzing) (EC 6.3.5.11). Genes: cbiA (CAY53_05230, A0A2L1GMY0), cbiA (CAY53_09570, A0A2L1GPS0)
  cob(II)yrinate + 2 L-glutamine + 2 ATP + 2 H2O = cob(II)yrinate a,c diamide + 2 L-glutamate + 2 ADP + 2 phosphate + 2 H(+) [RHEA:26289]

Sub-pathway: adenosylcobalamin from cob(II)yrinate a,c-diamide
Step 2 of 7: corrinoid adenosyltransferase (EC 2.5.1.17). Genes: CAY53_09335 (A0A2L1GPT2)
  2 cob(II)yrinate a,c diamide + reduced [electron-transfer flavoprotein] + 2 ATP = 2 adenosylcob(III)yrinate a,c-diamide + 2 triphosphate + oxidized [electron-transfer flavoprotein] + 3 H(+) [RHEA:11528]
  2 cob(II)alamin + reduced [electron-transfer flavoprotein] + 2 ATP = 2 adenosylcob(III)alamin + 2 triphosphate + oxidized [electron-transfer flavoprotein] + 3 H(+) [RHEA:28671]
Step 2 of 7: corrinoid adenosyltransferase (EC 2.5.1.17). Genes: CAY53_02645 (A0A2L1GLH5)
  2 cob(II)alamin + reduced [electron-transfer flavoprotein] + 2 ATP = 2 adenosylcob(III)alamin + 2 triphosphate + oxidized [electron-transfer flavoprotein] + 3 H(+) [RHEA:28671]
  2 cob(II)yrinate a,c diamide + reduced [electron-transfer flavoprotein] + 2 ATP = 2 adenosylcob(III)yrinate a,c-diamide + 2 triphosphate + oxidized [electron-transfer flavoprotein] + 3 H(+) [RHEA:11528]
Step 5 of 7: adenosylcobinamide-phosphate guanylyltransferase (EC 2.7.7.62); adenosylcobinamide kinase (EC 2.7.1.156). Genes: CAY53_00745 (A0A2L1GKK6)
  adenosylcob(III)inamide phosphate + GTP + H(+) = adenosylcob(III)inamide-GDP + diphosphate [RHEA:22712]
  adenosylcob(III)inamide + GTP = adenosylcob(III)inamide phosphate + GDP + H(+) [RHEA:15765]
  adenosylcob(III)inamide + ATP = adenosylcob(III)inamide phosphate + ADP + H(+) [RHEA:15769]
Step 7 of 7: adenosylcobinamide-GDP ribazoletransferase (EC 2.7.8.26). Genes: cobS (CAY53_01780, A0A2L1GL14)
  alpha-ribazole + adenosylcob(III)inamide-GDP = adenosylcob(III)alamin + GMP + H(+) [RHEA:16049]
  alpha-ribazole 5'-phosphate + adenosylcob(III)inamide-GDP = adenosylcob(III)alamin 5'-phosphate + GMP + H(+) [RHEA:23560]
Step 7 of 7: adenosylcobinamide-GDP ribazoletransferase (EC 2.7.8.26). Genes: cobS (CAY53_00740, A0A2L1GKN3)
  alpha-ribazole 5'-phosphate + adenosylcob(III)inamide-GDP = adenosylcob(III)alamin 5'-phosphate + GMP + H(+) [RHEA:23560]
  alpha-ribazole + adenosylcob(III)inamide-GDP = adenosylcob(III)alamin + GMP + H(+) [RHEA:16049]

Not placed at a step:
Other members. Genes: cobD (CAY53_01770, A0A2L1GL16), cobQ (CAY53_01765, A0A2L1GL19), CAY53_05195 (A0A2L1GMN3), CAY53_05215 (A0A2L1GMP2), CAY53_05205 (A0A2L1GMQ7), CAY53_05210 (A0A2L1GMS6), CAY53_05225 (A0A2L1GMU8)
